Organism: Vaccinium macrocarpon
Source: MapMan bin assignment (PLAZA 5.0)

Plant sterol pathway (13):
vmacro00468, vmacro01014, vmacro01015, vmacro04885, vmacro05536, vmacro07366, vmacro10903, vmacro13686, vmacro15975, vmacro17056, vmacro18068, vmacro19214, vmacro20091

C4-demethylation complex (11):
vmacro00630, vmacro03024, vmacro09583, vmacro12574, vmacro12575, vmacro13401, vmacro14561, vmacro16531, vmacro16537, vmacro21395, vmacro22367

Glycosylation (3):
vmacro01458 vmacro10398 vmacro02743

Esterification (6):
vmacro02697, vmacro03642, vmacro11578, vmacro15756, vmacro15757, vmacro15758

Homeostasis (1):
vmacro12737

MapMan bin: Lipid metabolism > phytosterol biosynthesis
Identifier: 5.5
Parent bin: Lipid metabolism
Child terms with annotated genes: Lipid metabolism > phytosterol biosynthesis > plant sterol pathway (13); Lipid metabolism > phytosterol biosynthesis > phytosterol C4-demethylation complex (11); Lipid metabolism > phytosterol biosynthesis > phytosterol glycosylation (3); Lipid metabolism > phytosterol biosynthesis > phytosterol esterification (6); Lipid metabolism > phytosterol biosynthesis > phytosterol homeostasis (1)
